Organism: Oryza sativa ssp. japonica
Source: MapMan bin assignment (PLAZA 5.0)

Genes assigned to this bin (21):
- LOC4324289 (serine/threonine-protein kinase AGC1-7)
- LOC4327129 (protein kinase PINOID 2-like)
- LOC4330185 (serine/threonine-protein kinase D6PK)
- LOC4330580 (protein kinase G11A-like)
- LOC4332276 (serine/threonine-protein kinase WAG1)
- LOC4333549 (protein kinase PINOID-like)
- LOC4335426 (phototropin-2-like)
- LOC4336231 (serine/threonine-protein kinase OXI1)
- LOC4336568 (serine/threonine-protein kinase D6PKL1)
- LOC4338179 (serine/threonine-protein kinase AGC1-7)
- LOC4340792 (protein kinase G11A-like)
- LOC4345907 (serine/threonine-protein kinase D6PK)
- LOC4346539 (serine/threonine-protein kinase D6PK)
- LOC4347373 (serine/threonine-protein kinase D6PK)
- LOC4347424 (serine/threonine-protein kinase UCN)
- LOC4349393 (serine/threonine-protein kinase D6PK)
- LOC4349531 (phototropin-1B-like)
- LOC4351240 (phototropin-1A-like)
- LOC4352216 (serine/threonine-protein kinase D6PKL1)
- LOC4352785 (protein kinase PINOID-like)
- LOC9269887 (serine/threonine-protein kinase UCN)

MapMan bin: Protein modification > phosphorylation > AGC protein kinase superfamily > protein kinase (AGC-VIII)
Identifier: 18.4.6.5
Parent bin: Protein modification > phosphorylation > AGC protein kinase superfamily
